Organism: Avicennia marina
Source: MapMan bin assignment (PLAZA 5.0)

Genes assigned to this bin (3):
- MSTRG.12053
- MSTRG.25553
- MSTRG.4894

MapMan bin: Lipid metabolism > phytosterol biosynthesis > phytosterol C4-demethylation complex > methylsterol monooxygenase component SMO1
Identifier: 5.5.2.1
Parent bin: Lipid metabolism > phytosterol biosynthesis > phytosterol C4-demethylation complex
